L-tryptophan degradation via pyruvate pathway in Pantoea alhagi

Class: Amino-acid degradation. Proteins placed by automatic annotation (unreviewed entries).

Sub-pathway: indole and pyruvate from L-tryptophan
Step 1 of 1: tryptophanase (EC 4.1.99.1). Genes: tnaA (B1H58_12595, A0A1W6B6Q2)
  L-tryptophan + H2O = indole + pyruvate + NH4(+) [RHEA:19553]
